Cell cycle organisation > mitosis and meiosis > chromatin condensation > condensin II complex > component CAP-H2
Solanum lycopersicum, MapMan bin assignment (PLAZA 5.0)

Identifier: 13.3.1.3.3
Parent bin: Cell cycle organisation > mitosis and meiosis > chromatin condensation > condensin II complex

Genes assigned to this bin (1):
- LOC101264194 (condensin-2 complex subunit H2)
